(R)-pantothenate biosynthesis in Cellulomonas biazotea

Class: Cofactor biosynthesis. Proteins placed by automatic annotation (unreviewed entries).

Sub-pathway: (R)-pantoate from 3-methyl-2-oxobutanoate
Step 1 of 2: 3-methyl-2-oxobutanoate hydroxymethyltransferase (EC 2.1.2.11). Genes: panB (CBZ_20310, A0A402DSA1)
  (6R)-5,10-methylene-5,6,7,8-tetrahydrofolate + 3-methyl-2-oxobutanoate + H2O = 2-dehydropantoate + (6S)-5,6,7,8-tetrahydrofolate [RHEA:11824]

Sub-pathway: beta-alanine from L-aspartate
Step 1 of 1: aspartate 1-decarboxylase (EC 4.1.1.11). Genes: panD (CBZ_16410, A0A402DR51)
  L-aspartate + H(+) = beta-alanine + CO2 [RHEA:19497]

Sub-pathway: (R)-pantothenate from (R)-pantoate and beta-alanine
Step 1 of 1: pantoate--beta-alanine ligase (AMP-forming) (EC 6.3.2.1). Genes: panC (CBZ_16400, A0A402DR39)
  (R)-pantoate + beta-alanine + ATP = (R)-pantothenate + AMP + diphosphate + H(+) [RHEA:10912]
